1,6-anhydro-N-acetylmuramate degradation in Aliirhizobium smilacinae

Class: Amino-sugar metabolism. Proteins placed by automatic annotation (unreviewed entries).

Member: anhydro-N-acetylmuramic acid kinase (EC 2.7.1.170). Genes: anmK (FHP24_14605, A0A5C4XKW2)
  1,6-anhydro-N-acetyl-beta-muramate + ATP + H2O = N-acetyl-D-muramate 6-phosphate + ADP + H(+) [RHEA:24952]
